# Protein homeostasis > ubiquitin-proteasome system > ubiquitin-fold protein deconjugation > SUMO deconjugation > protease (ELS)

Organism: Malus domestica
Source: MapMan bin assignment (PLAZA 5.0)

Genes assigned to this bin (2):
- MD13G1167800
- MD16G1167200

Identifier: 19.2.3.2.1
Parent bin: Protein homeostasis > ubiquitin-proteasome system > ubiquitin-fold protein deconjugation > SUMO deconjugation
